Quinolate metabolism in Elysia chlorotica

Class: Secondary metabolite metabolism. Proteins placed by automatic annotation (unreviewed entries).

Member: aminocarboxymuconate-semialdehyde decarboxylase (EC 4.1.1.45). Genes: EGW08_002871 (A0A3S0ZYN4)
  (2Z,4Z)-2-amino-3-carboxymuconate 6-semialdehyde + H(+) = 2-aminomuconate 6-semialdehyde + CO2 [RHEA:16557]
